Organism: Goekera deserti. Proteins placed by automatic annotation (unreviewed entries).

Sub-pathway: (S)-dihydroorotate from bicarbonate
Step 1 of 3: carbamoyl-phosphate synthase (glutamine-hydrolyzing) (EC 6.3.5.5); glutaminase (EC 3.5.1.2). Genes: carA (G1H19_04605, A0A7K3WAC7)
  hydrogencarbonate + L-glutamine + 2 ATP + H2O = carbamoyl phosphate + L-glutamate + 2 ADP + phosphate + 2 H(+) [RHEA:18633]
  L-glutamine + H2O = L-glutamate + NH4(+) [RHEA:15889]
Step 1 of 3: carbamoyl-phosphate synthase (glutamine-hydrolyzing) (EC 6.3.5.5); carbamoyl-phosphate synthase (ammonia) (EC 6.3.4.16). Genes: carB (G1H19_04600, A0A7K3WCQ2)
  hydrogencarbonate + L-glutamine + 2 ATP + H2O = carbamoyl phosphate + L-glutamate + 2 ADP + phosphate + 2 H(+) [RHEA:18633]
  hydrogencarbonate + NH4(+) + 2 ATP = carbamoyl phosphate + 2 ADP + phosphate + 2 H(+) [RHEA:18029]
Step 2 of 3: aspartate carbamoyltransferase (EC 2.1.3.2). Genes: pyrB (G1H19_04615, A0A7K3WAE3)
  carbamoyl phosphate + L-aspartate = N-carbamoyl-L-aspartate + phosphate + H(+) [RHEA:20013]
Step 3 of 3: dihydroorotase (EC 3.5.2.3). Genes: pyrC (G1H19_04610, A0A7K3WA12)
  (S)-dihydroorotate + H2O = N-carbamoyl-L-aspartate + H(+) [RHEA:24296]

Sub-pathway: UMP from orotate
Step 1 of 2: orotate phosphoribosyltransferase (EC 2.4.2.10). Genes: pyrE (G1H19_03285, A0A7K3W993)
  orotidine 5'-phosphate + diphosphate = orotate + 5-phospho-alpha-D-ribose 1-diphosphate [RHEA:10380]
Step 2 of 2: orotidine-5'-phosphate decarboxylase (EC 4.1.1.23). Genes: pyrF (G1H19_04585, A0A7K3WBX0)
  orotidine 5'-phosphate + H(+) = UMP + CO2 [RHEA:11596]

Not placed at a step:
Member. Genes: pyrD (G1H19_04590, A0A7K3WA14)
  (S)-dihydroorotate + A = orotate + AH2 [RHEA:18073]

Pathway: UMP biosynthesis via de novo pathway (pyrimidine metabolism) in Goekera deserti.
